L-asparagine biosynthesis II

Organism: Daucus carota subsp. Sativus
Source: CarrotCyc enzyme list, placed on PMN pathways by enzyme name (computationally predicted pathway/genome database)

Identifier: ASPARAGINESYN-PWY
Synonyms: L-asparagine - L-aspartate pathway
Pathway class: L-asparagine Biosynthesis
Part of: superpathway of L-asparagine biosynthesis
Evidence in the reference record: experimental

Reaction steps:
1. ATP + L-aspartate + ammonium => diphosphate + AMP + L-asparagine + H+ (EC 6.3.1.1; ASNSYNA-RXN)
   enzyme: asparagine synthetase, encoded by DCAR_007364, DCAR_015666, DCAR_005884, DCAR_026677

Genes (4): DCAR_007364, DCAR_015666, DCAR_005884, DCAR_026677
